A KEGG organism pathway
Organism: Iocasia frigidifontis (Prokaryotes > Bacteria > Clostridia > Iocasia)
Projected from a reference pathway through KEGG orthologs, so not all of it need apply to this organism.

Genes
* rpsB (GM661_10815): 30S ribosomal protein S2 [K02967]
* rpsC (GM661_15700): 30S ribosomal protein S3 [K02982]
* rpsD (GM661_15595): 30S ribosomal protein S4 [K02986]
* rpsE (GM661_15645): 30S ribosomal protein S5 [K02988]
* GM661_18605: 30S ribosomal protein S6 [K02990]
* rpsG (GM661_15750): 30S ribosomal protein S7 [K02992]
* rpsH (GM661_15660): 30S ribosomal protein S8 [K02994]
* rpsI (GM661_15555): 30S ribosomal protein S9 [K02996]
* rpsJ (GM661_15735): 30S ribosomal protein S10 [K02946]
* rpsK (GM661_15600): 30S ribosomal protein S11 [K02948]
* GM661_15755: 30S ribosomal protein S12 [K02950]
* GM661_09485: hypothetical protein [K02952]
* rpsM (GM661_15605): 30S ribosomal protein S13 [K02952]
* GM661_15665: type Z 30S ribosomal protein S14 [K02954]
* rpsO (GM661_10705): 30S ribosomal protein S15 [K02956]
* rpsP (GM661_11015): 30S ribosomal protein S16 [K02959]
* rpsQ (GM661_15685): 30S ribosomal protein S17 [K02961]
* rpsR (GM661_18595): 30S ribosomal protein S18 [K02963]
* rpsS (GM661_15710): 30S ribosomal protein S19 [K02965]
* rpsT (GM661_08125): 30S ribosomal protein S20 [K02968]
* GM661_10880: hypothetical protein [K02987]
* rplA (GM661_15785): 50S ribosomal protein L1 [K02863]
* rplB (GM661_15715): 50S ribosomal protein L2 [K02886]
* rplC (GM661_15730): 50S ribosomal protein L3 [K02906]
* rplD (GM661_15725): 50S ribosomal protein L4 [K02926]
* rplE (GM661_15670): 50S ribosomal protein L5 [K02931]
* rplF (GM661_15655): 50S ribosomal protein L6 [K02933]
* rplL (GM661_15775): 50S ribosomal protein L7/L12 [K02935]
* GM661_18585: 50S ribosomal protein L9 [K02939]
* GM661_15780: 50S ribosomal protein L10 [K02864]
* rplK (GM661_15790): 50S ribosomal protein L11 [K02867]
* rplM (GM661_15560): 50S ribosomal protein L13 [K02871]
* rplN (GM661_15680): 50S ribosomal protein L14 [K02874]
* rplO (GM661_15640): 50S ribosomal protein L15 [K02876]
* rplP (GM661_15695): 50S ribosomal protein L16 [K02878]
* rplQ (GM661_15585): 50S ribosomal protein L17 [K02879]
* rplR (GM661_15650): 50S ribosomal protein L18 [K02881]
* rplS (GM661_10990): 50S ribosomal protein L19 [K02884]
* rplT (GM661_11710): 50S ribosomal protein L20 [K02887]
* rplU (GM661_04395): 50S ribosomal protein L21 [K02888]
* rplV (GM661_15705): 50S ribosomal protein L22 [K02890]
* rplW (GM661_15720): 50S ribosomal protein L23 [K02892]
* GM661_15675: 50S ribosomal protein L24 [K02895]
* GM661_16525: 50S ribosomal protein L25 [K02897]
* rpmA (GM661_04400): 50S ribosomal protein L27 [K02899]
* rpmB (GM661_09325): 50S ribosomal protein L28 [K02902]
* rpmC (GM661_15690): 50S ribosomal protein L29 [K02904]
* rpmE (GM661_02135): 50S ribosomal protein L31 [K02909]
* rpmF (GM661_09580): 50S ribosomal protein L32 [K02911]
* rpmG (GM661_15805): 50S ribosomal protein L33 [K02913]
* rpmI (GM661_11715): 50S ribosomal protein L35 [K02916]
* rpmJ (GM661_15610): 50S ribosomal protein L36 [K02919]
* GM661_15760: 50S ribosomal protein L7ae-like protein [K07590]

Name of this pathway: Ribosome - Iocasia frigidifontis
KEGG pathway ifn03010
Class: Genetic Information Processing > Translation
